Organism: Actinomyces naeslundii FDAARGOS 1037, genome GCF_016127855.1 (Actinomycetota); 5 of 11 orthologous groups of one pathway present.

- Gdh, Glucose 1-dehydrogenase (COG1063; EC 1.1.1.47): I6H94_RS03220 (WP_003781214.1, 351 aa)
- GntK, Gluconate kinase (COG3265; EC 2.7.1.12): I6H94_RS00690 (WP_003781155.1, 174 aa)
- GntF, Gluconate kinase (COG1070; EC 2.7.1.12): I6H94_RS05145 (WP_003779402.1, 508 aa), I6H94_RS11045 (WP_003781590.1, 489 aa)
- Gad, Gluconate dehydratase (COG4948; EC 4.2.1.39): I6H94_RS03915 (WP_050998504.1, 375 aa)
- GarK, Glycerate 2-kinase (COG1929; EC 2.7.1.165): I6H94_RS05975 (WP_076142644.1, 398 aa), I6H94_RS08505 (WP_076069214.1, 416 aa), I6H94_RS09325 (WP_076142471.1, 383 aa)
Not found in this genome: Gld (COG2303), Gnl (COG3386), CutA (COG1529), CutB (COG1319), CutC (COG2080), GckA (COG2379)

Pathway or system: Non-phosphorylated Entner-Doudoroff pathway.
